L-lysine biosynthesis via DAP pathway in Corynebacterium riegelii

Class: Amino-acid biosynthesis. Proteins placed by automatic annotation (unreviewed entries).

Sub-pathway: (S)-tetrahydrodipicolinate from L-aspartate
Step 1 of 4: aspartate kinase (EC 2.7.2.4). Genes: AK829_09195 (A0A0K1REV8)
  L-aspartate + ATP = 4-phospho-L-aspartate + ADP [RHEA:23776]
Step 2 of 4: aspartate-semialdehyde dehydrogenase (EC 1.2.1.11). Genes: asd (AK829_09190, A0A0K1RCZ9)
  L-aspartate 4-semialdehyde + phosphate + NADP(+) = 4-phospho-L-aspartate + NADPH + H(+) [RHEA:24284]
Step 3 of 4: 4-hydroxy-tetrahydrodipicolinate synthase (EC 4.3.3.7). Genes: dapA (AK829_02300, A0A0K1R9V8)
  L-aspartate 4-semialdehyde + pyruvate = (2S,4S)-4-hydroxy-2,3,4,5-tetrahydrodipicolinate + H2O + H(+) [RHEA:34171]
Step 4 of 4: 4-hydroxy-tetrahydrodipicolinate reductase (EC 1.17.1.8). Genes: dapB (AK829_02290, A0A0K1R9T8)
  (S)-2,3,4,5-tetrahydrodipicolinate + NAD(+) + H2O = (2S,4S)-4-hydroxy-2,3,4,5-tetrahydrodipicolinate + NADH + H(+) [RHEA:35323]
  (S)-2,3,4,5-tetrahydrodipicolinate + NADP(+) + H2O = (2S,4S)-4-hydroxy-2,3,4,5-tetrahydrodipicolinate + NADPH + H(+) [RHEA:35331]

Sub-pathway: LL-2,6-diaminopimelate from (S)-tetrahydrodipicolinate (succinylase route)
Step 1 of 3: 2,3,4,5-tetrahydropyridine-2,6-dicarboxylate N-succinyltransferase (EC 2.3.1.117). Genes: dapD (AK829_05045, A0A0K1RB50)
  (S)-2,3,4,5-tetrahydrodipicolinate + succinyl-CoA + H2O = (S)-2-succinylamino-6-oxoheptanedioate + CoA [RHEA:17325]

Sub-pathway: DL-2,6-diaminopimelate from LL-2,6-diaminopimelate
Step 1 of 1: diaminopimelate epimerase (EC 5.1.1.7). Genes: dapF (AK829_02500, A0A0K1RA08)
  (2S,6S)-2,6-diaminopimelate = meso-2,6-diaminopimelate [RHEA:15393]

Sub-pathway: L-lysine from DL-2,6-diaminopimelate
Step 1 of 1: diaminopimelate decarboxylase (EC 4.1.1.20). Genes: lysA (AK829_04700, A0A0K1RF82)
  meso-2,6-diaminopimelate + H(+) = L-lysine + CO2 [RHEA:15101]
